One subsystem of EMBL GEMs Halobacillus hunanensis Marseille P3457, a genome-scale metabolic model of Halobacillus hunanensis Marseille P3457: 113 reactions and 110 genes.
The model file names no subsystems; reactions are grouped by the subsystem or pathway that their identifiers have in BiGG, VMH, KEGG or MetaCyc, so a group may be only a fragment of its pathway.

reaction | equation | compartment | EC | gene rule | PMID
2  hydroxymethyl phenol transport inout via proton symport | H+ [extracellular space] + 2 Hydroxymethyl phenol [extracellular space] ⇌ H+ [cytosol] + 2 Hydroxymethyl phenol [cytosol] | several | - | - | -
2 Phosphoglycolate transport inout via proton symport | H+ [extracellular space] + 2-Phosphoglycolate [extracellular space] ⇌ 2-Phosphoglycolate [cytosol] + H+ [cytosol] | several | - | - | -
L arabinitol transport via passive diffusion | L Arabinitol [extracellular space] ⇌ L Arabinitol [cytosol] | several | - | - | -
N-Acetyl-D-glucosamine transport via PEP:Pyr PTS | Phosphoenolpyruvate [cytosol] + N-Acetyl-D-glucosamine [extracellular space] → N-Acetyl-D-glucosamine 6-phosphate [cytosol] + Pyruvate [cytosol] | several | - | WP_079527065.1 and WP_079527067.1 and WP_079528823.1 | -
Adenosine transport in via proton symport | Adenosine [extracellular space] + H+ [extracellular space] → Adenosine [cytosol] + H+ [cytosol] | several | - | WP_079530575.1 | -
Agmatine/putrescine antiporter (periplasm) | Putrescine [cytosol] + Agmatine [periplasm] ⇌ Agmatine [cytosol] + Putrescine [periplasm] | several | - | WP_079527436.1 | -
L-alanine transport via ABC system | ATP [cytosol] + H2O [cytosol] + L-Alanine [extracellular space] → ADP [cytosol] + L-Alanine [cytosol] + H+ [cytosol] + Phosphate [cytosol] | several | - | WP_079527635.1 and WP_079527637.1 and WP_079527701.1 and WP_079527705.1 and WP_079529110.1 | -
L-arabinose transport via proton symport | L-Arabinose [extracellular space] + H+ [extracellular space] ⇌ L-Arabinose [cytosol] + H+ [cytosol] | several | - | WP_079529616.1 | -
Arbutin transport via PEPPyr PTS | Phosphoenolpyruvate [cytosol] + Arbutin [extracellular space] → Arbutin 6-phosphate [cytosol] + Pyruvate [cytosol] | several | - | - | -
Beta Alanine transport in via proton symport | Beta-Alanine [extracellular space] + H+ [extracellular space] → Beta-Alanine [cytosol] + H+ [cytosol] | several | - | WP_079527436.1 | -
R R  butanediol transport | R R 2 3 Butanediol [cytosol] ⇌ R R 2 3 Butanediol [extracellular space] | several | - | - | -
Butanesulfonate transport via ABC system | ATP [cytosol] + H2O [cytosol] + Butanesulfonate [extracellular space] → ADP [cytosol] + H+ [cytosol] + Phosphate [cytosol] + Butanesulfonate [cytosol] | several | - | WP_079525457.1 and WP_079525459.1 and WP_079525461.1 | -
Cadmium transport out via ABC system | ATP [cytosol] + Cadmium [cytosol] + H2O [cytosol] → ADP [cytosol] + H+ [cytosol] + Phosphate [cytosol] + Cadmium [extracellular space] | several | 3.6.3.46 | WP_079526488.1 | -
Cadminum transport out via antiport | Cadmium [cytosol] + H+ [extracellular space] + Potassium [extracellular space] → H+ [cytosol] + Potassium [cytosol] + Cadmium [extracellular space] | several | - | WP_079524912.1 | -
Choline transport via ABC system | ATP [cytosol] + H2O [cytosol] + Choline [extracellular space] → ADP [cytosol] + Choline [cytosol] + H+ [cytosol] + Phosphate [cytosol] | several | - | (WP_079530012.1 and WP_079530013.1) or (WP_079528843.1 and WP_079528844.1 and WP_079528846.1 and WP_079528847.1) | -
Choline sulfate transport in via ABC system | ATP [cytosol] + H2O [cytosol] + Choline sulfate [extracellular space] → ADP [cytosol] + H+ [cytosol] + Phosphate [cytosol] + Choline sulfate [cytosol] | several | - | WP_079528843.1 and WP_079528844.1 and WP_079528846.1 and WP_079528847.1 | -
Cobalt transport via ABC system | ATP [cytosol] + H2O [cytosol] + Co2+ [extracellular space] → ADP [cytosol] + Co2+ [cytosol] + H+ [cytosol] + Phosphate [cytosol] | several | - | (WP_079528691.1 and WP_079528694.1) or (WP_079525182.1 and WP_079525184.1 and WP_079525186.1) | -
L-carnitine transport via ABC system | ATP [cytosol] + H2O [cytosol] + L-Carnitine [extracellular space] → ADP [cytosol] + L-Carnitine [cytosol] + H+ [cytosol] + Phosphate [cytosol] | several | - | (WP_079530012.1 and WP_079530013.1) or (WP_079528843.1 and WP_079528844.1 and WP_079528846.1 and WP_079528847.1) | -
Copper export via ATPase | ATP [cytosol] + Cu2+ [cytosol] + H2O [cytosol] → ADP [cytosol] + H+ [cytosol] + Phosphate [cytosol] + Cu2+ [extracellular space] | several | 3.6.3.4 | WP_079524910.1 or WP_079529097.1 or WP_079529732.1 or WP_079530625.1 | -
Cytidine transport in via proton symport | Cytidine [extracellular space] + H+ [extracellular space] → Cytidine [cytosol] + H+ [cytosol] | several | - | WP_079530575.1 | -
D-alanine transport via proton symport | D-Alanine [extracellular space] + H+ [extracellular space] ⇌ D-Alanine [cytosol] + H+ [cytosol] | several | - | WP_079525322.1 or WP_079526480.1 or WP_079527436.1 or WP_079528536.1 | -
Dipeptide transport via ABC system  cgly | ATP [cytosol] + H2O [cytosol] + Cys-Gly [extracellular space] → ADP [cytosol] + Cys-Gly [cytosol] + H+ [cytosol] + Phosphate [cytosol] | several | - | WP_079526075.1 and WP_079529412.1 and WP_079529413.1 and WP_079529414.1 | -
D-serine transport via proton symport | H+ [extracellular space] + D-Serine [extracellular space] ⇌ H+ [cytosol] + D-Serine [cytosol] | several | - | WP_079526480.1 or WP_079527436.1 | -
Ethanolamine transport inout via proton symport | Ethanolamine [extracellular space] + H+ [extracellular space] → Ethanolamine [cytosol] + H+ [cytosol] | several | - | WP_079526399.1 | -
Ethanesulfonate transport via ABC system | ATP [cytosol] + H2O [cytosol] + Ethanesulfonate [extracellular space] → ADP [cytosol] + H+ [cytosol] + Phosphate [cytosol] + Ethanesulfonate [cytosol] | several | - | WP_079525457.1 and WP_079525459.1 and WP_079525461.1 | -
Iron (II) transport via ABC system | ATP [cytosol] + H2O [cytosol] + Fe2+ [extracellular space] → ADP [cytosol] + Fe2+ [cytosol] + H+ [cytosol] + Phosphate [cytosol] | several | - | WP_079529026.1 or WP_079530400.1 | -
Formate transport in via proton symport | Formate [extracellular space] + H+ [extracellular space] → Formate [cytosol] + H+ [cytosol] | several | - | WP_079525391.1 | -
D-fructose transport via PEP:Pyr PTS | Phosphoenolpyruvate [cytosol] + D-Fructose [extracellular space] → D-Fructose 1-phosphate [cytosol] + Pyruvate [cytosol] | several | - | WP_079527063.1 or (WP_079527063.1 and WP_079527065.1 and WP_079527067.1) | -
Fumarate reversible transport via symport | Fumarate [extracellular space] + H+ [extracellular space] ⇌ Fumarate [cytosol] + H+ [cytosol] | several | - | WP_079525351.1 or WP_079526378.1 | -
D-galactonate transport via proton symport, reversible | D-Galactonate [extracellular space] + H+ [extracellular space] ⇌ D-Galactonate [cytosol] + H+ [cytosol] | several | - | WP_079526234.1 | -
D galactose transport in via proton symport | D-Galactose [extracellular space] + H+ [extracellular space] → D-Galactose [cytosol] + H+ [cytosol] | several | - | WP_079529616.1 | -
Galactitol transport via PEP:Pyr PTS | Phosphoenolpyruvate [cytosol] + Galactitol [extracellular space] → Galactitol 1-phosphate [cytosol] + Pyruvate [cytosol] | several | - | WP_079527788.1 and WP_079527789.1 and WP_079527791.1 | -
D-galacturonate transport via proton symport, reversible | D-Galacturonate [extracellular space] + H+ [extracellular space] ⇌ D-Galacturonate [cytosol] + H+ [cytosol] | several | - | WP_079527619.1 | -
Gamma butyrobetaine transport in via ABC system | ATP [cytosol] + H2O [cytosol] + Gamma-butyrobetaine [extracellular space] → ADP [cytosol] + Gamma-butyrobetaine [cytosol] + H+ [cytosol] + Phosphate [cytosol] | several | - | WP_079528843.1 and WP_079528844.1 and WP_079528846.1 and WP_079528847.1 | -
D gluconate transport via proton symport | H+ [extracellular space] + D Gluconate [extracellular space] → H+ [cytosol] + D Gluconate [cytosol] | several | - | WP_079527496.1 | -
D-gluconate transport via proton symport, reversible | D-Gluconate [extracellular space] + H+ [extracellular space] ⇌ D-Gluconate [cytosol] + H+ [cytosol] | several | - | WP_079526369.1 | -
D-glucose transport via PEP:Pyr PTS | Phosphoenolpyruvate [cytosol] + D-Glucose [extracellular space] → D-Glucose 6-phosphate [cytosol] + Pyruvate [cytosol] | several | - | WP_079526675.1 and WP_079527065.1 and WP_079527067.1 | -
D-glucuronate transport via proton symport, reversible | D-Glucuronate [extracellular space] + H+ [extracellular space] ⇌ D-Glucuronate [cytosol] + H+ [cytosol] | several | - | WP_079527619.1 | -
L-glutamine transport via ABC system | ATP [cytosol] + H2O [cytosol] + L-Glutamine [extracellular space] → ADP [cytosol] + L-Glutamine [cytosol] + H+ [cytosol] + Phosphate [cytosol] | several | 3.6.3.21 | (WP_079526352.1 and WP_079526354.1 and WP_079526356.1) or (WP_079528139.1 and WP_079528141.1 and WP_079528143.1) | -
L-glutamate transport via ABC system | ATP [cytosol] + H2O [cytosol] + L-Glutamate [extracellular space] → ADP [cytosol] + L-Glutamate [cytosol] + H+ [cytosol] + Phosphate [cytosol] | several | 3.6.3.21 | WP_079528139.1 and WP_079530429.1 | -
L glutamate transport via proton symport  reversible | L-Glutamate [extracellular space] + H+ [extracellular space] ⇌ L-Glutamate [cytosol] + H+ [cytosol] | several | - | WP_079526378.1 | -
Na+/glutamate symport | L-Glutamate [extracellular space] + Sodium [extracellular space] → L-Glutamate [cytosol] + Sodium [cytosol] | several | - | WP_079526378.1 | -
Glycine betaine transport via ABC system | ATP [cytosol] + H2O [cytosol] + Glycine betaine [extracellular space] → ADP [cytosol] + Glycine betaine [cytosol] + H+ [cytosol] + Phosphate [cytosol] | several | - | (WP_079530012.1 and WP_079530013.1) or (WP_079529331.1 and WP_079529332.1 and WP_079529333.1) or (WP_079528843.1 and WP_079528844.1 and WP_079528846.1 and WP_079528847.1) | -
Glycine betaine transport via proton symport, reversible | Glycine betaine [extracellular space] + H+ [extracellular space] ⇌ Glycine betaine [cytosol] + H+ [cytosol] | several | - | WP_079529368.1 or WP_079529701.1 | -
Sn-Glycerol 3-phosphate transport via ABC system | ATP [cytosol] + H2O [cytosol] + Glycerol 3-phosphate [extracellular space] → ADP [cytosol] + Glycerol 3-phosphate [cytosol] + H+ [cytosol] + Phosphate [cytosol] | several | 3.6.3.20 | WP_079526063.1 and WP_079526065.1 and WP_079526763.1 and WP_079529296.1 | -
Glycerol transport via uniport (facilitated diffusion) | Glycerol [extracellular space] → Glycerol [cytosol] | several | - | WP_079527040.1 | -
Hexadecanoate transport via proton symport | H+ [periplasm] + Hexadecanoate (n-C16:0) [periplasm] → H+ [cytosol] + Hexadecanoate (n-C16:0) [cytosol] | several | - | WP_079526482.1 | -
Hexanesulfonate transport via ABC system | ATP [cytosol] + H2O [cytosol] + Hexanesulfonate [extracellular space] → ADP [cytosol] + H+ [cytosol] + Phosphate [cytosol] + Hexanesulfonate [cytosol] | several | - | WP_079525457.1 and WP_079525459.1 and WP_079525461.1 | -
L histidine reversible transport via proton symport | H+ [extracellular space] + L-Histidine [extracellular space] ⇌ H+ [cytosol] + L-Histidine [cytosol] | several | - | WP_079527436.1 | -
Hydroquinone transport inout via proton symport | H+ [extracellular space] + Hydroquinone [extracellular space] ⇌ H+ [cytosol] + Hydroquinone [cytosol] | several | - | - | -
Indoleacetaldehyde transport  extracellular | Indole 3 acetaldehyde [cytosol] ⇌ Indole 3 acetaldehyde [extracellular space] | several | - | - | -
L-isoleucine transport via ABC system | ATP [cytosol] + H2O [cytosol] + L-Isoleucine [extracellular space] → ADP [cytosol] + H+ [cytosol] + L-Isoleucine [cytosol] + Phosphate [cytosol] | several | - | WP_079527635.1 and WP_079527637.1 and WP_079527701.1 and WP_079527705.1 and WP_079529110.1 | -
L isoleucine reversible transport via proton symport | H+ [extracellular space] + L-Isoleucine [extracellular space] ⇌ H+ [cytosol] + L-Isoleucine [cytosol] | several | - | WP_079527933.1 | -
Inositol transport in via proton symport | H+ [extracellular space] + Myo-Inositol [extracellular space] ⇌ H+ [cytosol] + Myo-Inositol [cytosol] | several | - | - | -
Isethionate transport via ABC system | ATP [cytosol] + H2O [cytosol] + Isethionate [extracellular space] → ADP [cytosol] + H+ [cytosol] + Phosphate [cytosol] + Isethionate [cytosol] | several | - | WP_079525457.1 and WP_079525459.1 and WP_079525461.1 | -
Potassium transport via uniport (facilitated diffusion) | Potassium [extracellular space] → Potassium [cytosol] | several | - | WP_079526870.1 | -
Cysteate transport via ABC system | ATP [cytosol] + H2O [cytosol] + L-Cysteate [extracellular space] → ADP [cytosol] + H+ [cytosol] + Phosphate [cytosol] + L-Cysteate [cytosol] | several | - | WP_079525457.1 and WP_079525459.1 and WP_079525461.1 | -
L-leucine transport via ABC system | ATP [cytosol] + H2O [cytosol] + L-Leucine [extracellular space] → ADP [cytosol] + H+ [cytosol] + L-Leucine [cytosol] + Phosphate [cytosol] | several | - | WP_079527635.1 and WP_079527637.1 and WP_079527701.1 and WP_079527705.1 and WP_079529110.1 | -
L leucine reversible transport via proton symport | H+ [extracellular space] + L-Leucine [extracellular space] ⇌ H+ [cytosol] + L-Leucine [cytosol] | several | - | WP_079527933.1 | -
L lysine transport out via proton antiport reversible | L-Lysine [cytosol] + H+ [extracellular space] → H+ [cytosol] + L-Lysine [extracellular space] | several | - | WP_079527438.1 | -
D malate transport in via proton symport | H+ [extracellular space] + D-Malate [extracellular space] → H+ [cytosol] + D-Malate [cytosol] | several | - | - | -
Malate HNa lactate antiporter | L-Lactate [cytosol] + Sodium [cytosol] + 2 H+ [extracellular space] + L-Malate [extracellular space] → 2 H+ [cytosol] + L-Malate [cytosol] + L-Lactate [extracellular space] + Sodium [extracellular space] | several | - | WP_079528541.1 | -
L malate reversible transport via proton symport | H+ [extracellular space] + L-Malate [extracellular space] ⇌ H+ [cytosol] + L-Malate [cytosol] | several | - | WP_079525351.1 or WP_079526378.1 | -
Namalate symporter | L-Malate [extracellular space] + Sodium [extracellular space] → L-Malate [cytosol] + Sodium [cytosol] | several | - | WP_079528064.1 | -
Maltose transport via ABC system | ATP [cytosol] + H2O [cytosol] + Maltose [extracellular space] → ADP [cytosol] + H+ [cytosol] + Maltose [cytosol] + Phosphate [cytosol] | several | 3.6.3.19 | (WP_079527371.1 and WP_079527373.1 and WP_079527748.1) or (WP_079526063.1 and WP_079526065.1 and WP_079526763.1 and WP_079529296.1) | -
MALTHPabc | ATP [cytosol] + H2O [cytosol] + Maltoheptaose [extracellular space] → ADP [cytosol] + H+ [cytosol] + Maltoheptaose [cytosol] + Phosphate [cytosol] | several | - | - | -
Maltose transport via PEP:Pyr PTS | Phosphoenolpyruvate [cytosol] + Maltose [extracellular space] → Maltose 6'-phosphate [cytosol] + Pyruvate [cytosol] | several | - | - | -
D-mannose transport via PEP:Pyr PTS | Phosphoenolpyruvate [cytosol] + D-Mannose [extracellular space] → D-Mannose 6-phosphate [cytosol] + Pyruvate [cytosol] | several | - | WP_079527065.1 and WP_079527067.1 and WP_079527760.1 | -
L-methionine transport via ABC system | ATP [cytosol] + H2O [cytosol] + L-Methionine [extracellular space] → ADP [cytosol] + H+ [cytosol] + L-Methionine [cytosol] + Phosphate [cytosol] | several | - | WP_079526952.1 and WP_079526954.1 and WP_079526956.1 | -
L methionine S oxide transport via ABC system | ATP [cytosol] + H2O [cytosol] + L Methionine S oxide [extracellular space] → ADP [cytosol] + H+ [cytosol] + Phosphate [cytosol] + L Methionine S oxide [cytosol] | several | - | WP_079526952.1 and WP_079526954.1 and WP_079526956.1 | -
L methionine R oxide transport via ABC system | ATP [cytosol] + H2O [cytosol] + L methionine R oxide [extracellular space] → ADP [cytosol] + H+ [cytosol] + Phosphate [cytosol] + L methionine R oxide [cytosol] | several | - | WP_079526952.1 and WP_079526954.1 and WP_079526956.1 | -
Magnesium transport in/out via permease (no H+) | Magnesium [extracellular space] → Magnesium [cytosol] | several | - | WP_079529432.1 or WP_079529639.1 | -
Manganese transport via ABC system | ATP [cytosol] + H2O [cytosol] + Mn2+ [extracellular space] → ADP [cytosol] + H+ [cytosol] + Mn2+ [cytosol] + Phosphate [cytosol] | several | 3.6.3.35 | WP_079526500.1 or (WP_079526494.1 and WP_079526496.1) | -
Mannitol transport via PEP:Pyr PTS | Phosphoenolpyruvate [cytosol] + D-Mannitol [extracellular space] → D-Mannitol 1-phosphate [cytosol] + Pyruvate [cytosol] | several | - | WP_079526528.1 and WP_079527065.1 and WP_079527067.1 | -
Manganese transport in via proton symport | H+ [extracellular space] + Mn2+ [extracellular space] → H+ [cytosol] + Mn2+ [cytosol] | several | - | WP_079527561.1 | -
Methanesulfonate transport via ABC system | ATP [cytosol] + H2O [cytosol] + Methanesulfonate [extracellular space] → ADP [cytosol] + H+ [cytosol] + Methanesulfonate [cytosol] + Phosphate [cytosol] | several | - | WP_079525457.1 and WP_079525459.1 and WP_079525461.1 | -
Sodium proton antiporter (H:NA is 2) | Sodium [cytosol] + 2 H+ [extracellular space] → 2 H+ [cytosol] + Sodium [extracellular space] | several | - | WP_079527380.1 | -
Ammonia ireversible transport (periplasm) | H+ [periplasm] + Ammonium [periplasm] → H+ [cytosol] + Ammonium [cytosol] | several | - | WP_079530440.1 | -
Nickel transport via ABC system | ATP [cytosol] + H2O [cytosol] + Nickel [extracellular space] → ADP [cytosol] + H+ [cytosol] + Nickel [cytosol] + Phosphate [cytosol] | several | 3.6.3.24 | - | -
Nitrate transport in via proton symport | Nitrate [cytosol] + H+ [extracellular space] → H+ [cytosol] + Nitrate [extracellular space] | several | - | - | -
O-antigen unit (O5) translocase | H+ [periplasm] + Undecaprenyl diphosphate galactose-rhamnose-mannose-abequose-acetyl [cytosol] → H+ [cytosol] + Undecaprenyl diphosphate galactose-rhamnose-mannose-abequose-acetyl [periplasm] | several | - | - | -
O-antigen unit (O5) translocase | Undecaprenyl diphosphate galactose-rhamnose-mannose-abequose-acetyl [periplasm] → Undecaprenyl diphosphate galactose-rhamnose-mannose-abequose-acetyl [extracellular space] | several | - | - | -
PACt2r | H+ [extracellular space] + Phenylacetic acid [extracellular space] ⇌ H+ [cytosol] + Phenylacetic acid [cytosol] | several | - | - | -
L phenylalanine reversible transport via proton symport | H+ [extracellular space] + L-Phenylalanine [extracellular space] ⇌ H+ [cytosol] + L-Phenylalanine [cytosol] | several | - | WP_079527436.1 | -
Phosphate transport via ABC system | ATP [cytosol] + H2O [cytosol] + Phosphate [extracellular space] → ADP [cytosol] + H+ [cytosol] + 2 Phosphate [cytosol] | several | 3.6.3.27 | WP_079530282.1 or (WP_079530282.1 and WP_079530283.1 and WP_079530284.1 and WP_079530285.1) | -
Phosphate transport in/out via three Na+ symporter | 3 Sodium [extracellular space] + Phosphate [extracellular space] → 3 Sodium [cytosol] + Phosphate [cytosol] | several | - | WP_079530289.1 | -
L-proline transport via ABC system | ATP [cytosol] + H2O [cytosol] + L-Proline [extracellular space] → ADP [cytosol] + H+ [cytosol] + Phosphate [cytosol] + L-Proline [cytosol] | several | - | WP_079530012.1 and WP_079530013.1 | -
Raffinose transport in via proton symport | H+ [extracellular space] + Raffinose [extracellular space] → H+ [cytosol] + Raffinose [cytosol] | several | - | - | -
Riboflavin transport in via proton symport | H+ [extracellular space] + Riboflavin [extracellular space] → H+ [cytosol] + Riboflavin [cytosol] | several | - | WP_079526860.1 | -
Salicin transport via PEP:Pyr PTS | Phosphoenolpyruvate [cytosol] + Salicin [extracellular space] → Pyruvate [cytosol] + Salicin 6-phosphate [cytosol] | several | - | - | -
L serine reversible transport via proton symport | H+ [extracellular space] + L-Serine [extracellular space] ⇌ H+ [cytosol] + L-Serine [cytosol] | several | - | WP_079527436.1 | -
Sulfate transport in via proton symport | H+ [extracellular space] + Sulfate [extracellular space] → H+ [cytosol] + Sulfate [cytosol] | several | - | WP_079525886.1 or WP_079526780.1 or WP_079530580.1 | -
Sulfur diffusion | Sulfur [extracellular space] ⇌ Sulfur [cytosol] | several | - | none (spontaneous) | -
Sucrose transport via PEP:Pyr PTS | Phosphoenolpyruvate [cytosol] + Sucrose [extracellular space] → Pyruvate [cytosol] + Sucrose 6-phosphate [cytosol] | several | - | WP_079527065.1 and WP_079527067.1 and WP_079527581.1 | -
Sulfoacetate transport via ABC system | ATP [cytosol] + H2O [cytosol] + Sulfoacetate [extracellular space] → ADP [cytosol] + H+ [cytosol] + Phosphate [cytosol] + Sulfoacetate [cytosol] | several | - | WP_079525457.1 and WP_079525459.1 and WP_079525461.1 | -
Tartrate/succinate antiporter | Succinate [cytosol] + L-tartrate [extracellular space] ⇌ L-tartrate [cytosol] + Succinate [extracellular space] | several | - | - | -
Taurine transport via ABC system | ATP [cytosol] + H2O [cytosol] + Taurine [extracellular space] → ADP [cytosol] + H+ [cytosol] + Phosphate [cytosol] + Taurine [cytosol] | several | 3.6.3.36 | WP_079525457.1 and WP_079525459.1 and WP_079525461.1 | -
Thiamine transport via ABC system | ATP [cytosol] + H2O [cytosol] + Thiamin [extracellular space] → ADP [cytosol] + H+ [cytosol] + Phosphate [cytosol] + Thiamin [cytosol] | several | - | - | -
Thymidine transport in via proton symport | H+ [extracellular space] + Thymidine [extracellular space] → H+ [cytosol] + Thymidine [cytosol] | several | - | WP_079530575.1 | -
Thymine transport inout via proton symport | H+ [extracellular space] + Thymine [extracellular space] ⇌ H+ [cytosol] + Thymine [cytosol] | several | - | - | -
Trehalose transport via PEP:Pyr PTS | Phosphoenolpyruvate [cytosol] + Trehalose [extracellular space] → Pyruvate [cytosol] + Alpha,alpha'-Trehalose 6-phosphate [cytosol] | several | 2.7.1.69 | WP_079527065.1 and WP_079527067.1 and WP_079528665.1 | -
L tryptophan reversible transport via proton symport | H+ [extracellular space] + L-Tryptophan [extracellular space] ⇌ H+ [cytosol] + L-Tryptophan [cytosol] | several | - | WP_079527436.1 or WP_079529335.1 | -
L tyrosine reversible transport via proton symport | H+ [extracellular space] + L-Tyrosine [extracellular space] ⇌ H+ [cytosol] + L-Tyrosine [cytosol] | several | - | WP_079527436.1 | -
Uracil transport in via proton symport | H+ [extracellular space] + Uracil [extracellular space] → H+ [cytosol] + Uracil [cytosol] | several | - | WP_079529776.1 | -
Urate permease | H+ [extracellular space] + Urate [extracellular space] ⇌ H+ [cytosol] + Urate [cytosol] | several | - | WP_079526010.1 | -
L-valine transport via ABC system | ATP [cytosol] + H2O [cytosol] + L-Valine [extracellular space] → ADP [cytosol] + H+ [cytosol] + Phosphate [cytosol] + L-Valine [cytosol] | several | - | WP_079527635.1 and WP_079527637.1 and WP_079527701.1 and WP_079527705.1 and WP_079529110.1 | -
L valine reversible transport via proton symport | H+ [extracellular space] + L-Valine [extracellular space] ⇌ H+ [cytosol] + L-Valine [cytosol] | several | - | WP_079527933.1 | -
Xanthine transport in via proton symport | H+ [extracellular space] + Xanthine [extracellular space] → H+ [cytosol] + Xanthine [cytosol] | several | - | WP_079526010.1 | -
D-xylose transport in via proton symport | H+ [extracellular space] + D-Xylose [extracellular space] → H+ [cytosol] + D-Xylose [cytosol] | several | - | WP_079526027.1 or WP_079527756.1 or WP_079529616.1 | -
Calcium efflux  via ABC system | ATP [cytosol] + Calcium [cytosol] + H2O [cytosol] → ADP [cytosol] + H+ [cytosol] + Phosphate [cytosol] + Calcium [extracellular space] | several | 3.6.3, 3.6.3.8 | WP_079525858.1 | -
Citrate transport in via Ca complex | Calcium [extracellular space] + Citrate [extracellular space] + H+ [extracellular space] → Calcium [cytosol] + Citrate [cytosol] + H+ [cytosol] | several | - | WP_079526125.1 | -
Zinc transport out via antiport | Zinc [cytosol] + H+ [extracellular space] + Potassium [extracellular space] → H+ [cytosol] + Potassium [cytosol] + Zinc [extracellular space] | several | - | WP_079524912.1 | -
Zinc transport via ABC system | ATP [cytosol] + H2O [cytosol] + Zinc [extracellular space] → ADP [cytosol] + H+ [cytosol] + Phosphate [cytosol] + Zinc [cytosol] | several | 3.6.3.5 | WP_079526500.1 or (WP_079526494.1 and WP_079526496.1) | -

Genes: WP_079527065.1, WP_079527067.1, WP_079528823.1, WP_079530575.1, WP_079527436.1, WP_079527635.1, WP_079527637.1, WP_079527701.1, WP_079527705.1, WP_079529110.1, WP_079529616.1, WP_079525457.1, WP_079525459.1, WP_079525461.1, WP_079525858.1, WP_079526488.1, WP_079524912.1, WP_079530012.1, WP_079530013.1, WP_079528843.1, WP_079528844.1, WP_079528846.1, WP_079528847.1, WP_079526125.1, WP_079528691.1, WP_079528694.1, WP_079525182.1, WP_079525184.1, WP_079525186.1, WP_079524910.1, WP_079529097.1, WP_079529732.1, WP_079530625.1, WP_079525322.1, WP_079526480.1, WP_079528536.1, WP_079526075.1, WP_079529412.1, WP_079529413.1, WP_079529414.1, WP_079526399.1, WP_079529026.1, WP_079530400.1, WP_079525391.1, WP_079527063.1, WP_079525351.1, WP_079526378.1, WP_079526234.1, WP_079527788.1, WP_079527789.1, WP_079527791.1, WP_079527619.1, WP_079527496.1, WP_079526369.1, WP_079526675.1, WP_079526352.1, WP_079526354.1, WP_079526356.1, WP_079528139.1, WP_079528141.1, WP_079528143.1, WP_079530429.1, WP_079529331.1, WP_079529332.1, WP_079529333.1, WP_079529368.1, WP_079529701.1, WP_079526063.1, WP_079526065.1, WP_079526763.1, WP_079529296.1, WP_079527040.1, WP_079526482.1, WP_079527933.1, WP_079526870.1, WP_079527438.1, WP_079528541.1, WP_079528064.1, WP_079527371.1, WP_079527373.1, WP_079527748.1, WP_079527760.1, WP_079526952.1, WP_079526954.1, WP_079526956.1, WP_079529432.1, WP_079529639.1, WP_079526500.1, WP_079526494.1, WP_079526496.1, WP_079526528.1, WP_079527561.1, WP_079527380.1, WP_079530440.1, WP_079530282.1, WP_079530283.1, WP_079530284.1, WP_079530285.1, WP_079530289.1, WP_079526860.1, WP_079525886.1, WP_079526780.1, WP_079530580.1, WP_079527581.1, WP_079528665.1, WP_079529335.1, WP_079529776.1, WP_079526010.1, WP_079526027.1, WP_079527756.1

Subsystem: Transport